L-histidine degradation into L-glutamate in Salinimicrobium catena

Class: Amino-acid degradation. Proteins placed by automatic annotation (unreviewed entries).

Sub-pathway: N-formimidoyl-L-glutamate from L-histidine
Step 1 of 3: histidine ammonia-lyase (EC 4.3.1.3). Genes: SAMN04488034_10234 (A0A1H5KWR3)
  L-histidine = trans-urocanate + NH4(+) [RHEA:21232]
Step 2 of 3: urocanate hydratase (EC 4.2.1.49). Genes: SAMN04488034_10110 (A0A1H5GX23), SAMN04488034_10553 (A0A1H5NPJ8)
  4-imidazolone-5-propanoate = trans-urocanate + H2O [RHEA:13101]
Step 3 of 3: imidazolonepropionase (EC 3.5.2.7). Genes: hutI (SAMN04488034_102159, A0A1H5L8S8)
  4-imidazolone-5-propanoate + H2O = N-formimidoyl-L-glutamate [RHEA:23660]
